(R)-pantothenate biosynthesis in Streptomyces aquilus

Class: Cofactor biosynthesis. Proteins placed by automatic annotation (unreviewed entries).

Sub-pathway: (R)-pantoate from 3-methyl-2-oxobutanoate
Step 1 of 2: 3-methyl-2-oxobutanoate hydroxymethyltransferase (EC 2.1.2.11). Genes: panB (EJC51_14955, A0A3S9HYW2)
  (6R)-5,10-methylene-5,6,7,8-tetrahydrofolate + 3-methyl-2-oxobutanoate + H2O = 2-dehydropantoate + (6S)-5,6,7,8-tetrahydrofolate [RHEA:11824]
Step 2 of 2: 2-dehydropantoate 2-reductase (EC 1.1.1.169). Genes: EJC51_15655 (A0A3S9HZC8)
  (R)-pantoate + NADP(+) = 2-dehydropantoate + NADPH + H(+) [RHEA:16233]

Sub-pathway: beta-alanine from L-aspartate
Step 1 of 1: aspartate 1-decarboxylase (EC 4.1.1.11). Genes: panD (EJC51_40340, A0A3S9IBR4)
  L-aspartate + H(+) = beta-alanine + CO2 [RHEA:19497]

Sub-pathway: (R)-pantothenate from (R)-pantoate and beta-alanine
Step 1 of 1: pantoate--beta-alanine ligase (AMP-forming) (EC 6.3.2.1). Genes: panC (EJC51_27430, A0A3Q9C2T4)
  (R)-pantoate + beta-alanine + ATP = (R)-pantothenate + AMP + diphosphate + H(+) [RHEA:10912]
